Hopanoid biosynthesis in Actinacidiphila oryziradicis

Class: Secondary metabolite biosynthesis. Proteins placed by automatic annotation (unreviewed entries).

Other members. Genes: shc (FCI23_50540, A0A4U0RPT5)
